# Mta2
Organism: Rattus norvegicus (translated from human by orthology)
Identifier: F7F888

Regulation collected from pathway and interaction resources:
1. Atr acts on Mta2 [SPIKE; PMID 17478428]
2. Signalling regulators without a cited paper, each acts on Mta2: Cdk2 [HPRD, PhosphoSite, iPTMnet, phosphoELM]
3. A6J1K2 represses transcription of Mta2 [SIGNOR; PMID 20802524]
4. Foxp3 regulates transcription of Mta2 [HTRIdb; PMID 20554955]
5. Binding partners, no direction known: Appl1 [Cui2007, HPRD, NetPath, Wang; PMID 15016378]; Appl2 [CancerCellMap, Cui2007, HPRD, NetPath, Wang; PMID 15016378]; Bcl11b [HINT, InnateDB; PMID 16091750, 33961781]; Chd4 [HINT, IntAct; PMID 20693977, 28977666]; Esr1 [HINT, SPIKE; PMID 16645043, 18451880]; Hdac1 [HINT, IntAct; PMID 17956988, 18451879, 19703393, 20127688, 21258344, 23752268, 26496610, 28179136, 33961781, 35271311]; Mbd3 [HINT, HPRD, Lit-BM-17, SPIKE; PMID 10444591, 12124384, 19703393, 25123934, 11297506]; Rbbp4 [HINT, HPRD; PMID 19703393, 28179136, 33961781, 35271311, 14645126]; Rbbp7 [HINT, HPRD, IntAct; PMID 19703393, 20714342, 28179136, 33961781, 14645126]; Spen [HPRD, SPIKE; PMID 11331609, 16713569]